MapMan bin: Coenzyme metabolism > pyridoxalphosphate biosynthesis > pyridoxal 5'-phosphate synthase complex
Species: Selaginella moellendorffii
Database: MapMan bin assignment (PLAZA 5.0)
Identifier: 7.7.1
Parent bin: Coenzyme metabolism > pyridoxalphosphate biosynthesis
Child terms with annotated genes: Coenzyme metabolism > pyridoxalphosphate biosynthesis > pyridoxal 5'-phosphate synthase complex > synthase component (1); Coenzyme metabolism > pyridoxalphosphate biosynthesis > pyridoxal 5'-phosphate synthase complex > glutaminase component (1)

Coenzyme metabolism > pyridoxalphosphate biosynthesis > pyridoxal 5'-phosphate synthase complex > synthase component (1):
SMO117G0027

Coenzyme metabolism > pyridoxalphosphate biosynthesis > pyridoxal 5'-phosphate synthase complex > glutaminase component (1):
- SMO364G0700
